Protein homeostasis > proteolysis > cysteine-type peptidase activities > C97-class peptidase (PPPDE)
Calamus simplicifolius, MapMan bin assignment (PLAZA 5.0)

Identifier: 19.4.1.7
Parent bin: Protein homeostasis > proteolysis > cysteine-type peptidase activities

Genes assigned to this bin (12):
CALSI_Maker00000996, CALSI_Maker00004875, CALSI_Maker00010842, CALSI_Maker00014961, CALSI_Maker00018923, CALSI_Maker00020489, CALSI_Maker00029197, CALSI_Maker00035101, CALSI_Maker00036360, CALSI_Maker00042648, CALSI_Maker00045113, CALSI_Maker00049838
